Pathway: Nicotinate and nicotinamide metabolism - Macaca mulatta (rhesus monkey)
KEGG pathway mcc00760
Organism: Macaca mulatta (rhesus monkey) (Eukaryotes > Animals > Mammals > Primates)
The steps and any description are KEGG's general ones. This genome's genes are matched to them by orthology.
Class: Metabolism > Metabolism of cofactors and vitamins

NAD biosynthesis, aspartate => quinolinate => NAD (module M00115, partly present)
(1) L-Aspartate => Iminoaspartate. L-Aspartate + NAD+ <=> Iminoaspartate + NADH + H+ (R07410, EC 1.4.1.21). Catalysed by aspartate dehydrogenase: ASPDH (719609). Alternatively: L-Aspartate + NADP+ <=> Iminoaspartate + NADPH + H+ (R07407, EC 1.4.1.21). Catalysed by aspartate dehydrogenase: ASPDH.
(2) Iminoaspartate => Quinolinate. Reaction R04292. No gene is listed for this step.
(3) Quinolinate => Nicotinate D-ribonucleotide. Nicotinate D-ribonucleotide + Diphosphate + CO2 <=> Quinolinate + 5-Phospho-alpha-D-ribose 1-diphosphate (R03348, EC 2.4.2.19). Catalysed by nicotinate-nucleotide pyrophosphorylase (carboxylating): QPRT (708784).
(4) Nicotinate D-ribonucleotide <=> Deamino-NAD+. ATP + Nicotinate D-ribonucleotide <=> Diphosphate + Deamino-NAD+ (R03005, EC 2.7.7.1, 2.7.7.18). Catalysed by nicotinamide mononucleotide adenylyltransferase: NMNAT3 (106992359), NMNAT2 (717648), NMNAT1 (722599).
(5) Deamino-NAD+ => NAD+. ATP + Deamino-NAD+ + L-Glutamine + H2O <=> AMP + Diphosphate + NAD+ + L-Glutamate (R00257, EC 6.3.5.1). Catalysed by NAD+ synthase (glutamine-hydrolysing): NADSYN1 (707652).

Further reactions
Nicotinate D-ribonucleotide <=> Nicotinate. Nicotinate D-ribonucleotide + Diphosphate + ADP + Orthophosphate <=> Nicotinate + 5-Phospho-alpha-D-ribose 1-diphosphate + ATP + H2O + H+ (R01724, EC 6.3.4.21). Catalysed by nicotinate phosphoribosyltransferase: NAPRT (708992).
Nicotinate D-ribonucleotide => Nicotinate D-ribonucleoside. Nicotinate D-ribonucleotide + H2O <=> Nicotinate D-ribonucleoside + Orthophosphate (R03346, EC 3.1.3.5). Catalysed by 5'-nucleotidase: NT5M (698591), NT5C1B (700321), NT5C (700964), NT5DC4 (704273), NT5C2 (714292), NT5C1A (716159); 5'-nucleotidase: NT5E (696509).
Nicotinate D-ribonucleoside <=> Nicotinate. Nicotinate D-ribonucleoside + Orthophosphate <=> Nicotinate + alpha-D-Ribose 1-phosphate + H+ (R02295, EC 2.4.2.1). Catalysed by purine-nucleoside phosphorylase: PNP (704183).
Nicotinate D-ribonucleoside => Nicotinate D-ribonucleotide. Nicotinate D-ribonucleotide + ADP <=> Nicotinate D-ribonucleoside + ATP (R03347, EC 2.7.1.173). Catalysed by nicotinamide/nicotinate riboside kinase: NMRK1 (703868), NMRK2 (721792).
Deamino-NAD+ => Nicotinate D-ribonucleotide. Deamino-NAD+ + H2O <=> AMP + Nicotinate D-ribonucleotide (R03004, EC 3.6.1.22, 3.6.1.9). Catalysed by ectonucleotide pyrophosphatase/phosphodiesterase family member 1/3: ENPP1 (710140), ENPP3 (710232); NAD+ diphosphatase: NUDT12 (703898), NUDT13 (707796).
NAD+ => Nicotinamide. NAD+ + H2O <=> Nicotinamide + ADP-ribose (R00102, EC 3.2.2.6). Catalysed by ADP-ribosyl cyclase 1: CD38 (714399); ADP-ribosyl cyclase 2: BST1 (722848); NAD(+) hydrolase SARM1: SARM1 (715863).
Nicotinamide => 1-Methylnicotinamide. S-Adenosyl-L-methionine + Nicotinamide + H+ <=> S-Adenosyl-L-homocysteine + 1-Methylnicotinamide (R01269, EC 2.1.1.1). Catalysed by nicotinamide N-methyltransferase: NNMT (695185).
1-Methylnicotinamide => N1-Methyl-4-pyridone-5-carboxamide. 1-Methylnicotinamide + Oxygen + H2O <=> N1-Methyl-4-pyridone-5-carboxamide + Hydrogen peroxide + H+ (R04085, EC 1.2.3.1). Catalysed by aldehyde oxidase: AOX1 (701024), AOX4 (701502), AOX2 (701613).
1-Methylnicotinamide => N1-Methyl-2-pyridone-5-carboxamide. 1-Methylnicotinamide + Oxygen + H2O <=> N1-Methyl-2-pyridone-5-carboxamide + Hydrogen peroxide + H+ (R08408, EC 1.2.3.1). Catalysed by aldehyde oxidase: AOX1, AOX4, AOX2.
NAD+ => Nicotinamide D-ribonucleotide. NAD+ + H2O <=> AMP + Nicotinamide D-ribonucleotide (R00103, EC 3.6.1.22, 3.6.1.9). Catalysed by ectonucleotide pyrophosphatase/phosphodiesterase family member 1/3: ENPP1, ENPP3; NAD+ diphosphatase: NUDT12, NUDT13.
Nicotinamide D-ribonucleotide <=> NAD+. ATP + Nicotinamide D-ribonucleotide <=> Diphosphate + NAD+ (R00137, EC 2.7.7.1, 2.7.7.18). Catalysed by nicotinamide mononucleotide adenylyltransferase: NMNAT3, NMNAT2, NMNAT1.
NAD+ => NADP+. ATP + NAD+ <=> ADP + NADP+ (R00104, EC 2.7.1.23). Catalysed by NAD+ kinase: NADK2 (704285), NADK (708852).
NADP+ => Nicotinamide. NADP+ + Nicotinate <=> Nicotinamide + Nicotinic acid adenine dinucleotide phosphate (R00119, EC 2.4.99.20). Catalysed by ADP-ribosyl cyclase 1: CD38; ADP-ribosyl cyclase 2: BST1.
NAD+ => Nicotinamide. NAD+ + Histone N6-acetyl-L-lysine + H2O <=> Nicotinamide + Histone-L-lysine + O-Acetyl-ADP-ribose + H+ (R10633, EC 2.3.1.286). Catalysed by NAD-dependent protein deacetylase sirtuin 1: SIRT1 (695682); NAD-dependent protein deacetylase sirtuin 2: SIRT2 (100425019); NAD-dependent protein deacetylase sirtuin 3: SIRT3 (720737); NAD-dependent protein deacetylase/lipoamidase sirtuin 4: SIRT4 (720498); NAD-dependent protein deacetylase sirtuin 5: SIRT5 (700855); NAD-dependent protein deacetylase sirtuin 6: SIRT6 (714545); NAD-dependent protein deacetylase sirtuin 7: SIRT7 (715069).
NAD+ => Nicotinamide. NAD+ + Protein N6-acetyl-L-lysine + H2O <=> Nicotinamide + Protein lysine + O-Acetyl-ADP-ribose + H+ (R10634, EC 2.3.1.286). Catalysed by NAD-dependent protein deacetylase sirtuin 1: SIRT1; NAD-dependent protein deacetylase sirtuin 2: SIRT2; NAD-dependent protein deacetylase sirtuin 3: SIRT3; NAD-dependent protein deacetylase/lipoamidase sirtuin 4: SIRT4; NAD-dependent protein deacetylase sirtuin 5: SIRT5; NAD-dependent protein deacetylase sirtuin 6: SIRT6; NAD-dependent protein deacetylase sirtuin 7: SIRT7.
NAD+ <=> NADP+. NADPH + NAD+ + H+ <=> NADP+ + NADH + H+ (R13176, EC 7.1.1.1). Catalysed by proton-translocating NAD(P)+ transhydrogenase: NNT (701110).
Nicotinamide D-ribonucleotide <=> Nicotinamide. Nicotinamide D-ribonucleotide + Diphosphate <=> Nicotinamide + 5-Phospho-alpha-D-ribose 1-diphosphate (R01271, EC 2.4.2.12). Catalysed by nicotinamide phosphoribosyltransferase: NAMPT (698609).
Nicotinamide D-ribonucleotide => Nicotinamide-beta-riboside. Nicotinamide D-ribonucleotide + H2O <=> Nicotinamide-beta-riboside + Orthophosphate (R02323, EC 3.1.3.5). Catalysed by 5'-nucleotidase: NT5M, NT5C1B, NT5C, NT5DC4, NT5C2, NT5C1A; 5'-nucleotidase: NT5E.
Nicotinamide-beta-riboside <=> Nicotinamide. Nicotinamide-beta-riboside + Orthophosphate <=> Nicotinamide + alpha-D-Ribose 1-phosphate (R02294, EC 2.4.2.1). Catalysed by purine-nucleoside phosphorylase: PNP.
Nicotinamide-beta-riboside => Nicotinamide D-ribonucleotide. ATP + Nicotinamide-beta-riboside <=> ADP + Nicotinamide D-ribonucleotide (R02324, EC 2.7.1.22). Catalysed by nicotinamide/nicotinate riboside kinase: NMRK1, NMRK2.

Modules complete in this genome
NAD biosynthesis, tryptophan => quinolinate => NAD (M00912)
